Phenylalanine metabolism - Phasianus colchicus (Ring-necked pheasant)
KEGG pathway pcoc00360
Organism: Phasianus colchicus (Ring-necked pheasant) (Eukaryotes > Animals > Birds > Galliformes)
Projected from a reference pathway through KEGG orthologs, so not all of it need apply to this organism.
Class: Metabolism > Amino acid metabolism

Reactions:
* Phenylpyruvate <=> L-Phenylalanine. L-Phenylalanine + 2-Oxoglutarate <=> Phenylpyruvate + L-Glutamate (R00694, EC 2.6.1.1, 2.6.1.5). Catalysed by tyrosine aminotransferase: TAT (116243851); aspartate aminotransferase, cytoplasmic: GOT1 (116231728); aspartate aminotransferase, mitochondrial: GOT2 (116243880).
* Phenylpyruvate => 2-Hydroxyphenylacetate. Phenylpyruvate + Oxygen <=> 2-Hydroxyphenylacetate + CO2 (R01372, EC 1.13.11.27). Catalysed by 4-hydroxyphenylpyruvate dioxygenase: HPD (116228323).
* Phenylacetaldehyde <=> Phenylacetic acid. Phenylacetaldehyde + NAD+ + H2O <=> Phenylacetic acid + NADH + H+ (R02536, EC 1.2.1.5). Catalysed by aldehyde dehydrogenase (NAD(P)+): 116237854, 116237855, 116237856.
* Phenylacetaldehyde <=> Phenylacetic acid. Phenylacetaldehyde + NADP+ + H2O <=> Phenylacetic acid + NADPH + H+ (R02537, EC 1.2.1.5). Catalysed by aldehyde dehydrogenase (NAD(P)+): 116237854, 116237855, 116237856.
* Phenylpyruvate <=> 2-Hydroxy-3-phenylpropenoate (R01378, EC 5.3.2.1). Catalysed by phenylpyruvate tautomerase: MIF (116228316).
* L-Phenylalanine => Phenylpyruvate. L-Phenylalanine + H2O + Oxygen <=> Phenylpyruvate + Ammonia + Hydrogen peroxide (R00689, EC 1.4.3.2). Catalysed by L-amino-acid oxidase: IL4I1 (116236713).
* L-Phenylalanine => Phenethylamine. L-Phenylalanine <=> Phenethylamine + CO2 (R00699, EC 4.1.1.28). Catalysed by aromatic-L-amino-acid/L-tryptophan decarboxylase: DDC (116226327).
* Phenethylamine <=> Phenylacetaldehyde. Phenethylamine + Oxygen + H2O <=> Phenylacetaldehyde + Ammonia + Hydrogen peroxide (R02613, EC 1.4.3.21, 1.4.3.4). Catalysed by monoamine oxidase: 116229859, MAOB (116229860); primary-amine oxidase: AOC3 (116233574), 116233589.
* L-Phenylalanine => L-Tyrosine. Tetrahydrobiopterin + L-Phenylalanine + Oxygen <=> Dihydrobiopterin + L-Tyrosine + H2O (R01795, EC 1.14.16.1). Catalysed by phenylalanine-4-hydroxylase: PAH (116226782).
